Protoporphyrin-IX biosynthesis in Gillisella taibaishanensis

Class: Porphyrin-containing compound metabolism. Proteins placed by automatic annotation (unreviewed entries).

Sub-pathway: 5-aminolevulinate from glycine
Step 1 of 1: 5-aminolevulinate synthase (EC 2.3.1.37). Genes: BJF91_00575 (A0A1Q9A1R5)
  succinyl-CoA + glycine + H(+) = 5-aminolevulinate + CO2 + CoA [RHEA:12921]

Sub-pathway: coproporphyrinogen-III from 5-aminolevulinate
Step 1 of 4: porphobilinogen synthase (EC 4.2.1.24). Genes: BJF91_03745 (A0A1Q8ZZD1)
  2 5-aminolevulinate = porphobilinogen + 2 H2O + H(+) [RHEA:24064]
Step 2 of 4: hydroxymethylbilane synthase (EC 2.5.1.61). Genes: hemC (BJF91_00810, A0A1Q9A256)
  4 porphobilinogen + H2O = hydroxymethylbilane + 4 NH4(+) [RHEA:13185]
Step 3 of 4: uroporphyrinogen-III synthase (EC 4.2.1.75). Genes: BJF91_00815 (A0A1Q9A1W4)
  hydroxymethylbilane = uroporphyrinogen III + H2O [RHEA:18965]
Step 4 of 4: uroporphyrinogen decarboxylase (EC 4.1.1.37). Genes: hemE (BJF91_01795, A0A1Q9A2L3)
  uroporphyrinogen III + 4 H(+) = coproporphyrinogen III + 4 CO2 [RHEA:19865]

Sub-pathway: protoporphyrinogen-IX from coproporphyrinogen-III (AdoMet route)
Step 1 of 1: coproporphyrinogen dehydrogenase (EC 1.3.98.3). Genes: BJF91_08470 (A0A1Q9A0W1)
  coproporphyrinogen III + 2 S-adenosyl-L-methionine = protoporphyrinogen IX + 2 5'-deoxyadenosine + 2 L-methionine + 2 CO2 [RHEA:15425]

Sub-pathway: protoporphyrinogen-IX from coproporphyrinogen-III (O2 route)
Step 1 of 1: coproporphyrinogen oxidase (EC 1.3.3.3). Genes: hemF (BJF91_19785, A0A1Q9A461)
  coproporphyrinogen III + O2 + 2 H(+) = protoporphyrinogen IX + 2 CO2 + 2 H2O [RHEA:18257]

Sub-pathway: protoporphyrin-IX from protoporphyrinogen-IX
Step 1 of 1. Genes: BJF91_01790 (A0A1Q9A2K0)
  protoporphyrinogen IX + 3 A = protoporphyrin IX + 3 AH2 [RHEA:62000]
